Epigenetic regulation of gene expression

Organism: Schizosaccharomyces pombe
Source: Reactome R-SPO-212165; GO: epigenetic regulation of gene expression (GO:0040029)

Inferred computationally, by protein orthology, from the curated human pathway; names of forms and residue numbers follow that pathway's proteins.

References, PMID: 12610534, 35307201, 29385767

Part of: Gene expression (Transcription)
Sub-pathways:
- Oxidative demethylation of DNA
- Epigenetic regulation by WDR5-containing histone modifying complexes

Genes (sub-pathways included) (5): ash2, set1, swd1, swd3, thp1